glycerolipid metabolic pathway
Canis lupus familiaris, Rat Genome Database Pathway Ontology annotations

Those metabolic reactions involved in the synthesis, utilization and/or degradation of glycerolipids, which are composed of mono-, di-, and tri-substituted glycerols. Triacylglycerol, or triglyceride, is the best known example.

Identifier: PW:0001156
Parent terms: is a lipid metabolic pathway
Child terms with annotated genes: triacylglycerol metabolic pathway (2)
Evidence codes: ISO sequence orthology

Genes annotated directly: ISO from SMPDB (13):
GPD2 ALDH3A1 GPD1 AGPAT1 LPL AKR1B1 GPAM DGKA GK PLPP1 LIPC PLPP2 GLYCTK

Further genes annotated to more specific terms (2):
LEPR SREBF1
